Organism: Chitinophaga terrae (ex Kim and Jung 2007). Proteins placed by automatic annotation (unreviewed entries).

Sub-pathway: L-leucine from 3-methyl-2-oxobutanoate
Step 1 of 4: 2-isopropylmalate synthase (EC 2.3.3.13). Genes: leuA (SAMN05660909_04708, A0A1H4FVD4)
  3-methyl-2-oxobutanoate + acetyl-CoA + H2O = (2S)-2-isopropylmalate + CoA + H(+) [RHEA:21524]
Step 2 of 4: 3-isopropylmalate dehydratase (EC 4.2.1.33). Genes: leuC (SAMN05660909_02021, A0A1H4BBB1), SAMN05660909_02022 (A0A1H4BBB5), leuD (SAMN05660909_04706, A0A1H4FVU5), leuC (SAMN05660909_04704, A0A1H4FXJ6)
  (2R,3S)-3-isopropylmalate = (2S)-2-isopropylmalate [RHEA:32287]
Step 3 of 4: 3-isopropylmalate dehydrogenase (EC 1.1.1.85). Genes: leuB (SAMN05660909_02024, A0A1H4BBE9), leuB (SAMN05660909_04707, A0A1H4FVD5)
  (2R,3S)-3-isopropylmalate + NAD(+) = 4-methyl-2-oxopentanoate + CO2 + NADH [RHEA:32271]
Step 4 of 4: branched-chain-amino-acid transaminase (EC 2.6.1.42). Genes: SAMN05660909_01576 (A0A1H4AAH6)
  L-leucine + 2-oxoglutarate = 4-methyl-2-oxopentanoate + L-glutamate [RHEA:18321]
  L-valine + 2-oxoglutarate = 3-methyl-2-oxobutanoate + L-glutamate [RHEA:24813]
  L-isoleucine + 2-oxoglutarate = (S)-3-methyl-2-oxopentanoate + L-glutamate [RHEA:24801]
Step 4 of 4: branched-chain-amino-acid transaminase (EC 2.6.1.42). Genes: ilvE (SAMN05660909_02453, A0A1H4C4D9)
  L-valine + 2-oxoglutarate = 3-methyl-2-oxobutanoate + L-glutamate [RHEA:24813]
  L-leucine + 2-oxoglutarate = 4-methyl-2-oxopentanoate + L-glutamate [RHEA:18321]
  L-isoleucine + 2-oxoglutarate = (S)-3-methyl-2-oxopentanoate + L-glutamate [RHEA:24801]

Pathway: L-leucine biosynthesis (amino-acid biosynthesis) in Chitinophaga terrae (ex Kim and Jung 2007).
